Pathway: Propanoate metabolism - Alkalihalobacillus sp. LMS39
KEGG pathway alkl00640
Organism: Alkalihalobacillus sp. LMS39 (Prokaryotes > Bacteria > Bacilli > Alkalihalobacillus)
Genes are placed on KEGG's reference pathway by orthology. The organism may not use every step.
Class: Metabolism > Carbohydrate metabolism

Propanoyl-CoA metabolism, propanoyl-CoA => succinyl-CoA (module M00741, partly present)
1. Propanoyl-CoA => (S)-Methylmalonyl-CoA. ATP + Propanoyl-CoA + HCO3- <=> ADP + Orthophosphate + (S)-Methylmalonyl-CoA (R01859, EC 6.4.1.3). Catalysed by propionyl-CoA carboxylase beta subunit: MM271_18900.
2. (S)-Methylmalonyl-CoA <=> (R)-Methylmalonyl-CoA. (R)-Methylmalonyl-CoA <=> (S)-Methylmalonyl-CoA (R02765, EC 5.1.99.1). Catalysed by methylmalonyl-CoA/ethylmalonyl-CoA epimerase: mce (MM271_10340).
3. (R)-Methylmalonyl-CoA <=> Succinyl-CoA (R00833, EC 5.4.99.2). Catalysed by methylmalonyl-CoA mutase: scpA (MM271_18890), MM271_18895.

Further reactions
- Propanoyl-CoA <=> Propenoyl-CoA. Electron-transferring flavoprotein + Propanoyl-CoA <=> Reduced electron-transferring flavoprotein + Propenoyl-CoA (R04432, EC 1.3.8.1). Catalysed by butyryl-CoA dehydrogenase: MM271_22865.
- Propenoyl-CoA <=> 3-Hydroxypropionyl-CoA. 3-Hydroxypropionyl-CoA <=> Propenoyl-CoA + H2O (R03045, EC 4.2.1.17). Catalysed by enoyl-CoA hydratase: MM271_14565.
- Oxaloacetate + Propanoyl-CoA <=> 2-Methylcitrate. 2-Methylcitrate + CoA <=> Propanoyl-CoA + Oxaloacetate + H2O (R00931, EC 2.3.3.5). Catalysed by 2-methylcitrate synthase: citZ (MM271_19845).
- (Z)-But-2-ene-1,2,3-tricarboxylate <=> (2S,3R)-3-Hydroxybutane-1,2,3-tricarboxylate. (2S,3R)-3-Hydroxybutane-1,2,3-tricarboxylate <=> (Z)-But-2-ene-1,2,3-tricarboxylate + H2O (R04425, EC 4.2.1.99). Catalysed by aconitate hydratase A / 2-methylisocitrate dehydratase: acnA (MM271_15600).
- (2S,3R)-3-Hydroxybutane-1,2,3-tricarboxylate <=> Succinate. (2S,3R)-3-Hydroxybutane-1,2,3-tricarboxylate <=> Pyruvate + Succinate (R00409, EC 4.1.3.30). Catalysed by isocitrate/methylisocitrate lyase: aceA (MM271_17610).
- Propanoyl-CoA <=> Propionyladenylate. Propionyladenylate + CoA <=> AMP + Propanoyl-CoA (R00926, EC 6.2.1.1). Catalysed by acetyl-CoA synthetase: acsA (MM271_20090).
- Propionyladenylate <=> Propanoate. ATP + Propanoate <=> Diphosphate + Propionyladenylate (R01354, EC 6.2.1.1). Catalysed by acetyl-CoA synthetase: acsA.
- Propanoyl-CoA => 2-Oxobutanoate. 2 Oxidized ferredoxin + 2-Oxobutanoate + CoA <=> 2 Reduced ferredoxin + Propanoyl-CoA + CO2 + 2 H+ (R01199, EC 1.2.7.1). Catalysed by pyruvate ferredoxin oxidoreductase alpha subunit: MM271_02670; pyruvate ferredoxin oxidoreductase gamma subunit: MM271_02675.
- Propanoyl phosphate <=> Propanoyl-CoA. Propanoyl-CoA + Orthophosphate <=> Propanoyl phosphate + CoA (R00921, EC 2.3.1.8). Catalysed by phosphate acetyltransferase: pta (MM271_22950).
- 2-Oxobutanoate <=> Propanoyl-CoA. 2-Oxobutanoate + CoA <=> Propanoyl-CoA + Formate (R06987, EC 2.3.1.54). Catalysed by formate C-acetyltransferase: pflB (MM271_02210).
- Thiamin diphosphate + 2-Oxobutanoate => 2-(alpha-Hydroxypropyl)thiamine diphosphate. 2-Oxobutanoate + Thiamin diphosphate <=> 2-(alpha-Hydroxypropyl)thiamine diphosphate + CO2 (R10996, EC 1.2.4.4). Catalysed by 2-oxoisovalerate dehydrogenase E1 component subunit alpha: MM271_10280; 2-oxoisovalerate dehydrogenase E1 component subunit beta: MM271_04420, MM271_10285.
- 2-(alpha-Hydroxypropyl)thiamine diphosphate + Enzyme N6-(lipoyl)lysine <=> Enzyme N6-(S-propyldihydrolipoyl)lysine + Thiamin diphosphate (R10997, EC 1.2.4.4). Catalysed by 2-oxoisovalerate dehydrogenase E1 component subunit alpha: MM271_10280; 2-oxoisovalerate dehydrogenase E1 component subunit beta: MM271_04420, MM271_10285.
- Enzyme N6-(S-propyldihydrolipoyl)lysine => Enzyme N6-(dihydrolipoyl)lysine + Propanoyl-CoA. Propanoyl-CoA + Enzyme N6-(dihydrolipoyl)lysine <=> CoA + Enzyme N6-(S-propyldihydrolipoyl)lysine (R10998, EC 2.3.1.168). Catalysed by 2-oxoisovalerate dehydrogenase E2 component (dihydrolipoyl transacylase): MM271_10290.
- Enzyme N6-(dihydrolipoyl)lysine => Enzyme N6-(lipoyl)lysine. Enzyme N6-(dihydrolipoyl)lysine + NAD+ <=> Enzyme N6-(lipoyl)lysine + NADH + H+ (R07618, EC 1.8.1.4). Catalysed by dihydrolipoyl dehydrogenase: lpdA (MM271_04430), lpdA (MM271_10275), lpdA (MM271_17505).
- Propanoate <=> Propanoyl phosphate. ATP + Propanoate <=> ADP + Propanoyl phosphate (R01353, EC 2.7.2.1). Catalysed by acetate kinase: MM271_19990.
- Propenoyl-CoA => Propanoyl-CoA. Propanoyl-CoA + NADP+ <=> Propenoyl-CoA + NADPH + H+ (R00919, EC 1.3.1.-). Catalysed by acrylyl-CoA reductase (NADPH): MM271_02775.
- Acetyl-CoA => Malonyl-CoA. ATP + Acetyl-CoA + HCO3- <=> ADP + Orthophosphate + Malonyl-CoA (R00742, EC 6.4.1.2). Catalysed by acetyl-CoA carboxylase, biotin carboxylase subunit: accC (MM271_10125), MM271_17960; acetyl-CoA carboxylase carboxyl transferase subunit alpha: accA (MM271_19875); acetyl-CoA carboxylase carboxyl transferase subunit beta: accD (MM271_19880); acetyl-CoA carboxylase biotin carboxyl carrier protein: accB (MM271_10120), MM271_17955.
- Succinate <=> Succinyl-CoA. ATP + Succinate + CoA <=> ADP + Orthophosphate + Succinyl-CoA (R00405, EC 6.2.1.5). Catalysed by succinyl-CoA synthetase alpha subunit: sucD (MM271_16720); succinyl-CoA synthetase beta subunit: sucC (MM271_16725).
- 2-Hydroxybutanoic acid <=> 2-Oxobutanoate. 2-Hydroxybutanoic acid + NAD+ <=> 2-Oxobutanoate + NADH + H+ (R01000, EC 1.1.1.27). Catalysed by L-lactate dehydrogenase: MM271_09035.
- Glycerone phosphate => Methylglyoxal. Glycerone phosphate <=> Methylglyoxal + Orthophosphate (R01016, EC 4.2.3.3). Catalysed by methylglyoxal synthase: mgsA (MM271_13760).
- (S)-Lactaldehyde <=> Methylglyoxal. (S)-Lactaldehyde + NADP+ <=> Methylglyoxal + NADPH + H+ (R02260, EC 1.1.1.283). Catalysed by methylglyoxal/glyoxal reductase: MM271_12245.

Compounds on the reference map, across all species
Acetyl-CoA; Succinate; Thiamin diphosphate; Malonyl-CoA; Succinyl-CoA; beta-Alanine; Propanoyl-CoA; 2-Oxobutanoate; Glycerone phosphate; Propanoate; (S)-Lactate; 3-Oxopropanoate; (S)-Lactaldehyde; Propanal; Acrylic acid; Methylglyoxal; Propane-1,2-diol; (S)-Methylmalonyl-CoA; Propynoate; Lactoyl-CoA; Propenoyl-CoA; 3-Hydroxypropanoate; (R)-Methylmalonyl-CoA; Methylmalonate; 2-Methylcitrate; beta-Alanyl-CoA; Propanoyl phosphate; (Z)-But-2-ene-1,2,3-tricarboxylate; (2S,3R)-3-Hydroxybutane-1,2,3-tricarboxylate; Hydroxyacetone; 3-Hydroxypropionyl-CoA; Propane-1-ol; Propionyladenylate; 2-Hydroxybutanoic acid; 3-Oxopropionyl-CoA; (S)-Methylmalonate semialdehyde; Enzyme N6-(lipoyl)lysine; Enzyme N6-(dihydrolipoyl)lysine; 2-(alpha-Hydroxypropyl)thiamine diphosphate; Enzyme N6-(S-propyldihydrolipoyl)lysine; 2-Methyl-trans-aconitate

Related pathways
- Glycolysis / Gluconeogenesis; Citrate cycle (TCA cycle); Glycine, serine and threonine metabolism; Cysteine and methionine metabolism; Valine, leucine and isoleucine degradation; beta-Alanine metabolism; Pyruvate metabolism; C5-Branched dibasic acid metabolism; Pantothenate and CoA biosynthesis
